Protein modification > glycosylation > N-linked glycosylation > DPMS dolichol-phosphate-mannose synthase complex > catalytic component DPMS1
Chenopodium quinoa, MapMan bin assignment (MapMan store resource 546)

Identifier: 18.1.1.2.1
Parent bin: Protein modification > glycosylation > N-linked glycosylation > DPMS dolichol-phosphate-mannose synthase complex

Genes assigned to this bin (2):
- aur62019619-ra
- aur62039603-ra
